Multi-process regulation > calcium-dependent signalling > calcium sensor and kinase (CCaMK)
Asparagus officinalis, MapMan bin assignment (PLAZA 5.0)

Identifier: 27.7.5
Parent bin: Multi-process regulation > calcium-dependent signalling

Genes assigned to this bin (1):
- evm.TU.AsparagusV1_02.1301.V1.1
